Lipid metabolism > glycerolipid biosynthesis > phosphatidylethanolamine > mitochondrial phosphatidylserine decarboxylation pathway > membrane juxtaposition-dependent route > MICOS complex > component Mic60
Oryza brachyantha, MapMan bin assignment (PLAZA 5.0)

Identifier: 5.2.4.3.2.1.1
Parent bin: Lipid metabolism > glycerolipid biosynthesis > phosphatidylethanolamine > mitochondrial phosphatidylserine decarboxylation pathway > membrane juxtaposition-dependent route > MICOS complex

Genes assigned to this bin (1):
- LOC102699859 (MICOS complex subunit MIC60)
